# Tp7g17590 targets

Organism: Thellungiella parvula
Source: PlantRegMap
Method: promoter motif matches that lie in conserved elements or pass the FunTFBS conservation filter

Targets with a functional binding site (FunTFBS) (19):
Tp6g13590, Tp3g10280, Tp4g20940, Tp3g25120, Tp5g21150, Tp7g22280, Tp5g21560, Tp6g05810, Tp4g13150, Tp6g13600, Tp5g08550, Tp5g28390, Tp1g16020, Tp5g26150, Tp7g24510, Tp5g28660, Tp4g06150, Tp6g14810, Tp4g29470

Targets with a motif in a conserved element (87):
Tp3g28300, Tp1g12550, Tp1g04910, Tp1g40060, Tp7g32080, Tp3g13880, Tp3g02300, Tp4g17630, Tp3g06030, Tp7g15700, Tp1g03410, Tp5g12750, Tp7g30930, Tp2g11930, Tp7g32020, Tp5g32620, Tp4g28980, Tp1g06240, Tp1g35510, Tp2g12250, Tp1g18360, Tp5g07130, Tp6g28100, Tp3g04670, Tp3g21750,
Tp2g26670, Tp6g25800, Tp2g01030, Tp1g04880, Tp1g06090, Tp3g13320, Tp4g14870, Tp4g12300, Tp7g30670, Tp6g18410, Tp3g19710, Tp6g04140, Tp4g29170, Tp4g22620, Tp4g14250, Tp4g16090, Tp1g02900, Tp6g18940, Tp2g09350, Tp4g28950, Tp1g09490, Tp7g30680, Tp1g08030, Tp7g16080, Tp3g06700,
Tp1g08040, Tp1g00590, Tp5g30020, Tp5g09300, Tp6g29800, Tp3g04190, Tp5g33270, Tp5g22410, Tp4g03670, Tp7g26450, Tp1g13670, Tp3g08960, Tp5g24960, Tp4g26130, Tp4g17330, Tp4g16080, Tp6g17990, Tp5g09290, Tp6g23450, Tp4g17350, Tp1g37000, Tp1g13810, Tp4g10820, Tp6g39470, Tp3g04860,
Tp6g19100, Tp2g25470, Tp1g06100, Tp1g02030, Tp6g30960, Tp1g20230, Tp1g00400, Tp4g18880, Tp6g17980, Tp3g32320, Tp4g29200, Tp4g18760
